Organism: Tripterygium wilfordii
Source: MapMan bin assignment (PLAZA 5.0)

Initiation (8):
TWI38G1277, TWI74G1217, TWI75G0820, TWI14G0253, TWI77G0649, TWI75G0323, TWI79G0430, TWI23G0760

Double strand break initiation (9):
TWI23G0553, TWI56G0074, TWI81G0553, TWI31G1133, TWI56G0421, TWI59G0797, TWI63G0746, TWI39G0056, TWI75G0104

Double strand break processing (6):
TWI09G0861, TWI36G0027, TWI53G1845, TWI73G0538, TWI75G0333, TWI77G0885

DNA strand exchange (14):
TWI34G1409, TWI14G0061, TWI74G0298, TWI09G0463, TWI81G1098, TWI56G1436, TWI32G1170, TWI79G1443, TWI34G1166, TWI34G0617, TWI77G0302, TWI63G0385, TWI74G1617, TWI53G1709

Crossover (29):
TWI23G0169 TWI36G0450 TWI38G0408 TWI39G0039 TWI79G1433 TWI09G1144 TWI15G1108 TWI79G0191 TWI14G0110 TWI59G0120 TWI36G1252 TWI38G0400 TWI73G0948 TWI09G1643 TWI23G0848 TWI60G1488 TWI56G0580 TWI14G0368 TWI31G0123 TWI38G0959 TWI60G0053 TWI60G0358 TWI36G1299 TWI15G1253 TWI12G1402
TWI59G0870 TWI12G1339 TWI14G0288 TWI23G1174

Exit (4):
TWI15G1104, TWI38G1004, TWI53G0653, TWI73G1250

MapMan bin: Cell cycle organisation > mitosis and meiosis > meiotic recombination
Identifier: 13.3.5
Parent bin: Cell cycle organisation > mitosis and meiosis
Child terms with annotated genes: Cell cycle organisation > mitosis and meiosis > meiotic recombination > meiotic initiation (8); Cell cycle organisation > mitosis and meiosis > meiotic recombination > meiotic double strand break initiation (9); Cell cycle organisation > mitosis and meiosis > meiotic recombination > meiotic double strand break processing (6); Cell cycle organisation > mitosis and meiosis > meiotic recombination > DNA strand exchange (14); Cell cycle organisation > mitosis and meiosis > meiotic recombination > meiotic crossover (29); Cell cycle organisation > mitosis and meiosis > meiotic recombination > meiotic exit (4)
